Trehalose biosynthesis in Sphingomonas ginsenosidimutans

Class: Glycan biosynthesis. Proteins placed by automatic annotation (unreviewed entries).

Member: trehalose-phosphatase (EC 3.1.3.12). Genes: otsB (COA17_10335, A0A2A4HZ24)
  alpha,alpha-trehalose 6-phosphate + H2O = alpha,alpha-trehalose + phosphate [RHEA:23420]
Other members. Genes: treZ (COA17_16420, A0A2A4HTA7)
